A KEGG organism pathway
Organism: Ruminiclostridium cellulolyticum (Prokaryotes > Bacteria > Clostridia > Ruminiclostridium)
The steps and any description are KEGG's general ones. This genome's genes are matched to them by orthology.

## Interactions and regulation (reference wiring, genes placed by orthology)
- Ccel_1301 [blaI] represses expression of Ccel_0725 [penP].
- Ccel_0725 [penP] inhibits beta-Lactam antibiotics.
- beta-Lactam antibiotics inhibits Ccel_2876 [mrcA] and Ccel_2560 [mrdA]/Ccel_1486 [mrdA].
- beta-Lactam antibiotics indirectly activates Ccel_0044 [oppA] group (Ccel_0044 [oppA], Ccel_0048 [oppB], Ccel_0047 [oppC], Ccel_0046 [oppD], Ccel_0045 [oppF]).

## Genes
- Ccel_0044: extracellular solute-binding protein family 5 [K15580]
- Ccel_0048: binding-protein-dependent transport systems inner membrane component [K15581]
- Ccel_0047: binding-protein-dependent transport systems inner membrane component [K15582]
- Ccel_0046: oligopeptide/dipeptide ABC transporter, ATPase subunit [K15583]
- Ccel_0045: oligopeptide/dipeptide ABC transporter, ATPase subunit [K10823]
- Ccel_1301: transcriptional repressor, CopY family [K02171]
- Ccel_0725: Beta-lactamase class A-like protein [K17836; EC 3.5.2.6]
- Ccel_2876: glycosyl transferase family 51 [K05366; EC 2.4.99.28, 3.4.16.4]
- Ccel_2560: penicillin-binding protein 2 [K05515; EC 3.4.16.4]
- Ccel_1486: penicillin-binding protein transpeptidase [K05515; EC 3.4.16.4]

This pathway is beta-Lactam resistance - Ruminiclostridium cellulolyticum.
KEGG pathway cce01501
Class: Human Diseases > Drug resistance: antimicrobial

The beta-lactam antibiotics are the most widely used group of antibiotics, which exert their effect by interfering with the structural crosslinking of peptidoglycans in bacterial cell walls. Over the past decades, a rapid increase in the number of beta-lactam-resistant clinical isolates is observed. Bacterial resistance to beta-lactam antibiotics can be achieved by any of the following strategies: producing inactivating enzymes called beta-lactamases, altering the beta-lactam targets of penicillin-binding proteins (PBPs), reducing transport of beta-lactams into the periplasmic space via changes in porins, and using the mechanisms for exclusion of beta-lactams by way of efflux pumps. Resistance may result from intrinsic properties of organisms, through gene mutations, and through plasmid- and transposon-specified genes.
